Organism: Actinomyces glycerinitolerans. Proteins placed by automatic annotation (unreviewed entries).

Sub-pathway: acetyl-CoA from acetate
Step 1 of 2: acetate kinase (EC 2.7.2.1). Genes: ackA (ACGLYG10_0964, A0A1M4RXN6)
  acetate + ATP = acetyl phosphate + ADP [RHEA:11352]
Step 2 of 2: phosphate acetyltransferase (EC 2.3.1.8). Genes: ACGLYG10_0965 (A0A1M4RXS1)
  acetyl-CoA + phosphate = acetyl phosphate + CoA [RHEA:19521]

Pathway: acetyl-CoA biosynthesis (metabolic intermediate biosynthesis) in Actinomyces glycerinitolerans.
